MapMan bin: Solute transport > channels > MCU calcium uniporter complex > regulator component MICU
Species: Avicennia marina
Database: MapMan bin assignment (PLAZA 5.0)
Identifier: 24.3.15.2
Parent bin: Solute transport > channels > MCU calcium uniporter complex

Genes assigned to this bin (2):
- MSTRG.26023
- MSTRG.6083
